MapMan bin: RNA processing > pre-mRNA splicing > spliceosome-associated non-snRNP MOS4-associated complex (MAC) > associated components > component CRN/MAC10
Species: Pisum sativum
Database: MapMan bin assignment (PLAZA 5.0)
Identifier: 16.2.5.2.6
Parent bin: RNA processing > pre-mRNA splicing > spliceosome-associated non-snRNP MOS4-associated complex (MAC) > associated components

Genes assigned to this bin (1):
- Psat2g047000
